Organism: Physcomitrium patens
Source: MapMan bin assignment (PLAZA 5.0)

Genes assigned to this bin (2):
- LOC112278359 (110 kDa U5 small nuclear ribonucleoprotein component CLO)
- LOC112283928 (110 kDa U5 small nuclear ribonucleoprotein component CLO)

MapMan bin: RNA processing > pre-mRNA splicing > U2-type-intron-specific major spliceosome > U5 small nuclear ribonucleoprotein particle (snRNP) > protein factor (SNU114/U5-116kDa)
Identifier: 16.2.1.4.2
Parent bin: RNA processing > pre-mRNA splicing > U2-type-intron-specific major spliceosome > U5 small nuclear ribonucleoprotein particle (snRNP)
